Organism: Aspergillus oryzae RIB40. Proteins placed by automatic annotation (unreviewed entries).

Other members. Genes: AO090010000034 (Q2TXS0), AO090103000127 (Q2TYS6), AO090701000841 (Q2U7H1), AO090166000048 (Q2U9R5), AO090012000003 (Q2UDW4), AO090003001511 (Q2UIR4)

Pathway: cellulose degradation (glycan metabolism) in Aspergillus oryzae RIB40.
